Organism: Sequoiadendron giganteum
Source: MapMan bin assignment (PLAZA 5.0)

Genes assigned to this bin (56):
SEGI_02119, SEGI_14254, SEGI_16940, SEGI_06186, SEGI_01739, SEGI_19423, SEGI_07241, SEGI_25225, SEGI_16428, SEGI_37843, SEGI_11189, SEGI_36345, SEGI_16873, SEGI_28028, SEGI_12131, SEGI_16051, SEGI_03442, SEGI_07959, SEGI_05719, SEGI_05942, SEGI_24569, SEGI_34822, SEGI_28318, SEGI_25749, SEGI_24450,
SEGI_36281, SEGI_38293, SEGI_00064, SEGI_17666, SEGI_11224, SEGI_40177, SEGI_28392, SEGI_36709, SEGI_40155, SEGI_37109, SEGI_19571, SEGI_30211, SEGI_03986, SEGI_41450, SEGI_25299, SEGI_18405, SEGI_09172, SEGI_09184, SEGI_05458, SEGI_22415, SEGI_40024, SEGI_31750, SEGI_40821, SEGI_04971, SEGI_11734,
SEGI_14187, SEGI_38932, SEGI_30365, SEGI_40170, SEGI_23944, SEGI_24128

MapMan bin: RNA biosynthesis > transcriptional regulation > transcription factor (MADS/AGL)
Identifier: 15.5.14
Parent bin: RNA biosynthesis > transcriptional regulation
